Organism: Arachis ipaensis
Source: PlantRegMap
Method: promoter scan with the factor's binding motif, no further support

Genes with the motif in their promoter (253):
Araip.VUT3K, Araip.TI8FQ, Araip.8X2GG, Araip.MZY1H, Araip.5GM3X, Araip.W5HJS, Araip.826U2, Araip.EJJ5S, Araip.HJY1Y, Araip.0E162, Araip.3UW1A, Araip.VR494, Araip.YGJ1S, Araip.NTG9S, Araip.HI7F2, Araip.B162Z, Araip.SI9K6, Araip.CF3N6, Araip.WW4VY, Araip.JKU3H, Araip.R1DVQ, Araip.QIS54, Araip.YNS94, Araip.QF5PU, Araip.YTM8V,
Araip.GM42W, Araip.DYR9N, Araip.57KUW, Araip.0LB0Z, Araip.ZN2ML, Araip.G2H8M, Araip.IG4I1, Araip.LL89K, Araip.E9D5A, Araip.RRH7G, Araip.SX9F2, Araip.03S73, Araip.H51XA, Araip.LM0M5, Araip.36RIF, Araip.K6EZU, Araip.195MJ, Araip.0R4B3, Araip.YUL12, Araip.XCL82, Araip.74LFZ, Araip.L2IVK, Araip.LVL4T, Araip.DR5LC, Araip.4UB04,
Araip.7IA4E, Araip.K7F8Y, Araip.S8368, Araip.KJV46, Araip.ZQ12C, Araip.F0MV8, Araip.S3PPH, Araip.64F7L, Araip.I5RYI, Araip.EY4VE, Araip.M5L90, Araip.WBJ1M, Araip.9G4LV, Araip.N44JY, Araip.2GS8S, Araip.C575Z, Araip.6F1I1, Araip.G4GLJ, Araip.FS41U, Araip.605SY, Araip.2QS8R, Araip.ZRY4A, Araip.T88GG, Araip.7CF1P, Araip.HYD0N,
Araip.HIG3P, Araip.V5J8M, Araip.2JI1I, Araip.RQ6P2, Araip.Z0XTB, Araip.026GV, Araip.A1LLW, Araip.PUB53, Araip.LYY2P, Araip.T2824, Araip.G1B00, Araip.AG8ZN, Araip.YLE89, Araip.DW12Y, Araip.SQW86, Araip.R06WH, Araip.V3012, Araip.UI0MX, Araip.0L5SE, Araip.89DFU, Araip.H9NKJ, Araip.P5G7K, Araip.78TCQ, Araip.U73QL, Araip.J87TP,
Araip.NX51J, Araip.4SF0H, Araip.5W8ET, Araip.WIW54, Araip.QXI8C, Araip.9F4WY, Araip.T4AMJ, Araip.9B0RG, Araip.3MR67, Araip.ZSM85, Araip.Z2BGS, Araip.XW0SJ, Araip.M7K26, Araip.P57FD, Araip.GTR7Z, Araip.NPK2D, Araip.0F55Y, Araip.T71DJ, Araip.56PXP, Araip.Q865J, Araip.S9YKB, Araip.KCA5D, Araip.L6WV9, Araip.DU3BQ, Araip.KZA1A,
Araip.Y9XZZ, Araip.LE7FX, Araip.B3ACN, Araip.118R7, Araip.707PD, Araip.1Y1GX, Araip.2E8B3, Araip.9R489, Araip.1SH3C, Araip.6N93P, Araip.TVA39, Araip.BC51L, Araip.B7UAE, Araip.RY8YL, Araip.8F6MX, Araip.H68NF, Araip.SP8PR, Araip.GP4MH, Araip.77JRH, Araip.183E1, Araip.UVM3C, Araip.P75BM, Araip.94CWK, Araip.XV528, Araip.Z3BCI,
Araip.L3IGY, Araip.F77E0, Araip.D0ST6, Araip.QA4EI, Araip.PYL12, Araip.LM8R6, Araip.0J328, Araip.0YD5V, Araip.IM09N, Araip.QB1DK, Araip.CZ3V0, Araip.U5W3U, Araip.5F043, Araip.K55I7, Araip.NM39U, Araip.67ZY4, Araip.KH8KL, Araip.UD8YW, Araip.X8TW3, Araip.7I2JX, Araip.72F5Q, Araip.JXH27, Araip.I0Y2J, Araip.0X6EP, Araip.6QP64,
Araip.NN2SD, Araip.IB3M3, Araip.IFR9U, Araip.AQ43P, Araip.MU0K1, Araip.N3U2H, Araip.VX60S, Araip.81NMG, Araip.2GK61, Araip.PRH99, Araip.FC9FG, Araip.X7NAU, Araip.W4IRS, Araip.0DJ5J, Araip.UA25L, Araip.HSV9Y, Araip.4K0T4, Araip.MT4QW, Araip.Z5F0H, Araip.Q9PST, Araip.JS37Z, Araip.RS2HG, Araip.T0DQ5, Araip.Y3ZQS, Araip.1I33I,
Araip.L904H, Araip.8M0ZD, Araip.X0A7H, Araip.DL86S, Araip.P1WT2, Araip.3LV81, Araip.9EY2A, Araip.3C72S, Araip.E88E3, Araip.DC7FR, Araip.76JTT, Araip.9P2KQ, Araip.SR6UW, Araip.R14DN, Araip.K3GK4, Araip.86YQJ, Araip.DE8BE, Araip.R3TVX, Araip.AA42A, Araip.V2TMV, Araip.HY0D1, Araip.WJ4AY, Araip.WYM3Y, Araip.99485, Araip.626JG,
Araip.90USA, Araip.ER14W, Araip.YVU1J, Araip.84L6B, Araip.M83DH, Araip.A7PHV, Araip.UVY0A, Araip.6L5D7, Araip.VZ95E, Araip.AZ0DK, Araip.UJQ6P, Araip.4GT1S, Araip.IY2YB, Araip.7Y9I5, Araip.V9YKC, Araip.GU8V6, Araip.P8RUH, Araip.L92QM, Araip.EPG4S, Araip.MS2G4, Araip.QF6DW, Araip.KUG5H, Araip.A9IDM, Araip.H48EG, Araip.MB9WL,
Araip.66YDI, Araip.KZ32L, Araip.85GW5

Regulon: Araip.64GCN targets
